EMBL GEMs Bacillus akibai JCM 9157: Cysteine Metabolism
Organism: Bacillus akibai JCM 9157
13 reactions and 14 genes.
The model file names no subsystems; reactions are grouped by the subsystem or pathway that their identifiers have in BiGG, VMH, KEGG or MetaCyc, so a group may be only a fragment of its pathway.

- Cys-Gly + H2O -> L-Cysteine + Glycine in the cytosol. Alanyl aminopeptidase (cys-gly) (EC 3.4.13.18), encoded by WP_035661659.1 or WP_035666549.1 or WP_035668047.1.
- O-Acetyl-L-serine + Reduced thioredoxin + Thiosulfate <-> Acetate + L-Cysteine + H+ + Sulfite + Oxidized thioredoxin in the cytosol. Cysteine synthase  Thiosulfate (EC 2.5.1.47, 2.5.1.49, 4.2.99.8), encoded by WP_035667901.1.
- L-Cysteine + H2O -> Hydrogen sulfide + Ammonium + Pyruvate in the cytosol. Cysteine Desulfhydrase (EC 4.4.1.8), encoded by WP_035667837.1.
- O-Acetyl-L-serine + Hydrogen sulfide -> Acetate + L-Cysteine + H+ in the cytosol. Cysteine synthase (EC 2.5.1.65), encoded by WP_035663800.1.
- L-Cysteine -> L-Alanine + Sulfur in the cytosol. Cysteine desulfurase, encoded by WP_035666549.1.
- 2-Oxoglutarate + L-Cysteine <-> L-Glutamate + Mercaptopyruvate in the cytosol. Cysteine transaminase (EC 2.6.1.3), encoded by WP_035664493.1.
- O-Acetyl-L-serine + Hydrogen sulfide -> Acetate + L-Cysteine in the cytosol. Cysteine synthase (EC 2.5.1.47, 2.5.1.65), encoded by WP_035667901.1.
- ATP + GTP + H2O + Sulfate -> Adenosine 5'-phosphosulfate + GDP + Phosphate + Diphosphate in the cytosol. Sulfate adenyltransferase (EC 2.7.7.4), encoded by WP_035664732.1.
- Adenosine 5'-phosphosulfate + ATP -> ADP + H+ + 3'-Phosphoadenylyl sulfate in the cytosol. Adenylyl-sulfate kinase (EC 2.7.1.25), encoded by WP_035661681.1 or WP_035665554.1.
- 3'-Phosphoadenylyl sulfate + Reduced thioredoxin -> 2 H+ + Adenosine 3',5'-bisphosphate + Sulfite + Oxidized thioredoxin in the cytosol. Phosphoadenylyl-sulfate reductase (thioredoxin) (EC 1.8.4.8), encoded by WP_035661677.1.
- H2O + Adenosine 3',5'-bisphosphate -> AMP + Phosphate in the cytosol. 3',5'-bisphosphate nucleotidase (EC 3.1.3.7), no gene assigned.
- Acetyl-CoA + L-Serine <-> O-Acetyl-L-serine + CoA in the cytosol. Serine O-acetyltransferase (EC 2.3.1.30), encoded by WP_035664699.1.
- O-Acetyl-L-serine + Thiosulfate -> Acetate + S-Sulfo-L-cysteine in the cytosol. O-acetyl-L-serine sulfhydrylase (EC 2.5.1.47), encoded by WP_035663447.1 or WP_035665711.1 or WP_035667901.1.

Genes: WP_035661681.1, WP_035665554.1, WP_035667901.1, WP_035661659.1, WP_035666549.1, WP_035668047.1, WP_035667837.1, WP_035663800.1, WP_035664493.1, WP_035661677.1, WP_035664732.1, WP_035664699.1, WP_035663447.1, WP_035665711.1